N-acetylneuraminate degradation in Hydrogenibacillus schlegelii

Class: Amino-sugar metabolism. Proteins placed by automatic annotation (unreviewed entries).

Sub-pathway: D-fructose 6-phosphate from N-acetylneuraminate
Step 5 of 5: glucosamine-6-phosphate deaminase (EC 3.5.99.6). Genes: nagB (SA87_10235, A0A132NAZ5)
  alpha-D-glucosamine 6-phosphate + H2O = beta-D-fructose 6-phosphate + NH4(+) [RHEA:12172]
